Organism: Vespula germanica. Proteins placed by automatic annotation (unreviewed entries).

Member: 2-methoxy-6-polyprenyl-1,4-benzoquinol methylase (EC 2.1.1.201). Genes: coq5 (HZH68_001651, A0A834U740)
  a 2-methoxy-6-(all-trans-polyprenyl)benzene-1,4-diol + S-adenosyl-L-methionine = a 5-methoxy-2-methyl-3-(all-trans-polyprenyl)benzene-1,4-diol + S-adenosyl-L-homocysteine + H(+) [RHEA:28286]
Member: 3-demethylubiquinol 3-O-methyltransferase (EC 2.1.1.64); polyprenyldihydroxybenzoate methyltransferase (EC 2.1.1.114). Genes: coq3 (HZH68_008153, A0A834K3W4)
  a 3-demethylubiquinol + S-adenosyl-L-methionine = a ubiquinol + S-adenosyl-L-homocysteine + H(+) [RHEA:44380]
  a 3-demethylubiquinone + S-adenosyl-L-methionine = a ubiquinone + S-adenosyl-L-homocysteine [RHEA:81215]
  a 3,4-dihydroxy-5-(all-trans-polyprenyl)benzoate + S-adenosyl-L-methionine = a 4-hydroxy-3-methoxy-5-(all-trans-polyprenyl)benzoate + S-adenosyl-L-homocysteine + H(+) [RHEA:44452]
Member: 4-hydroxybenzoate polyprenyltransferase (EC 2.5.1.39). Genes: coq2 (HZH68_010831, A0A834JTE8)
  an all-trans-polyprenyl diphosphate + 4-hydroxybenzoate = a 4-hydroxy-3-(all-trans-polyprenyl)benzoate + diphosphate [RHEA:44504]
  all-trans-decaprenyl diphosphate + 4-hydroxybenzoate = 4-hydroxy-3-(all-trans-decaprenyl)benzoate + diphosphate [RHEA:44564]
  all-trans-nonaprenyl diphosphate + 4-hydroxybenzoate = 4-hydroxy-3-(all-trans-nonaprenyl)benzoate + diphosphate [RHEA:17709]
Member: 4-hydroxy-3-methoxy-5-polyprenylbenzoate decarboxylase (EC 4.1.1.130). Genes: HZH68_009935 (A0A834N4Y2)
  a 4-hydroxy-3-methoxy-5-(all-trans-polyprenyl)benzoate + H(+) = a 2-methoxy-6-(all-trans-polyprenyl)phenol + CO2 [RHEA:81179]
Other members. Genes: HZH68_006767 (A0A834KC38)

Pathway: ubiquinone biosynthesis (cofactor biosynthesis) in Vespula germanica.
